Pathway: DNA replication - Trabulsiella odontotermitis
KEGG pathway toe03030
Organism: Trabulsiella odontotermitis (Prokaryotes > Bacteria > Enterobacteria > Trabulsiella)
Projected from a reference pathway through KEGG orthologs, so not all of it need apply to this organism.
Class: Genetic Information Processing > Replication and repair

[Genes]
  ligB (QMG90_00305): NAD-dependent DNA ligase LigB [K01972; EC 6.5.1.2]
  ligA (QMG90_06975): NAD-dependent DNA ligase LigA [K01972; EC 6.5.1.2]
  dnaB-PI (QMG90_03545): SPI-7-type island replicative DNA helicase [K02314; EC 5.6.2.3]
  dnaB (QMG90_20445): replicative DNA helicase [K02314; EC 5.6.2.3]
  dnaG (QMG90_03100): DNA primase [K02316; EC 2.7.7.101]
  polA (QMG90_21815): DNA polymerase I [K02335; EC 2.7.7.7]
  dnaE (QMG90_17310): DNA polymerase III subunit alpha [K02337; EC 2.7.7.7]
  dnaN (QMG90_00010): DNA polymerase III subunit beta [K02338; EC 2.7.7.7]
  holC (QMG90_19040): DNA polymerase III subunit chi [K02339; EC 2.7.7.7]
  holA (QMG90_15090): DNA polymerase III subunit delta [K02340; EC 2.7.7.7]
  holB (QMG90_09710): DNA polymerase III subunit delta' [K02341; EC 2.7.7.7]
  dnaQ (QMG90_17155): DNA polymerase III subunit epsilon [K02342; EC 2.7.7.7]
  dnaX (QMG90_16150): DNA polymerase III subunit gamma/tau [K02343; EC 2.7.7.7]
  QMG90_18370: DNA polymerase III subunit psi [K02344; EC 2.7.7.7]
  QMG90_12835: DNA polymerase III subunit theta [K02345; EC 2.7.7.7]
  QMG90_03600: single-stranded DNA-binding protein [K03111]
  ssb1 (QMG90_20405): single-stranded DNA-binding protein SSB1 [K03111]
  rnhA (QMG90_17160): ribonuclease HI [K03469; EC 3.1.26.4]
  rnhB (QMG90_17315): ribonuclease HII [K03470; EC 3.1.26.4]
